CDP-diacylglycerol biosynthesis in Clostridium cavendishii DSM 21758

Class: Phospholipid metabolism. Proteins placed by automatic annotation (unreviewed entries).

Sub-pathway: CDP-diacylglycerol from sn-glycerol 3-phosphate
Step 3 of 3: phosphatidate cytidylyltransferase (EC 2.7.7.41). Genes: SAMN02745163_03615 (A0A1M6RL37)
  a 1,2-diacyl-sn-glycero-3-phosphate + CTP + H(+) = a CDP-1,2-diacyl-sn-glycerol + diphosphate [RHEA:16229]
